# Propanoate metabolism - Aquicella siphonis
KEGG pathway asip00640
Organism: Aquicella siphonis (Prokaryotes > Bacteria > other Gammaproteobacteria > Aquicella)
The steps and any description are KEGG's general ones. This genome's genes are matched to them by orthology.
Class: Metabolism > Carbohydrate metabolism

Reactions:
Propenoyl-CoA <=> 3-Hydroxypropionyl-CoA. 3-Hydroxypropionyl-CoA <=> Propenoyl-CoA + H2O (R03045, EC 4.2.1.17). Catalysed by 3-hydroxyacyl-CoA dehydrogenase / enoyl-CoA hydratase / 3-hydroxybutyryl-CoA epimerase: fadJ (AQUSIP_11820).
3-Oxopropanoate => Acetyl-CoA. 3-Oxopropanoate + CoA + NAD+ <=> Acetyl-CoA + CO2 + NADH + H+ (R00705, EC 1.2.1.18, 1.2.1.27). Catalysed by malonate-semialdehyde dehydrogenase (acetylating) / methylmalonate-semialdehyde dehydrogenase: bauC (AQUSIP_23520).
3-Oxopropanoate => Acetyl-CoA. 3-Oxopropanoate + CoA + NADP+ <=> Acetyl-CoA + CO2 + NADPH + H+ (R00706, EC 1.2.1.18). Catalysed by malonate-semialdehyde dehydrogenase (acetylating) / methylmalonate-semialdehyde dehydrogenase: bauC.
Oxaloacetate + Propanoyl-CoA <=> 2-Methylcitrate. 2-Methylcitrate + CoA <=> Propanoyl-CoA + Oxaloacetate + H2O (R00931, EC 2.3.3.5). Catalysed by 2-methylcitrate synthase: prpC (AQUSIP_13860).
2-Methylcitrate => (Z)-But-2-ene-1,2,3-tricarboxylate. 2-Methylcitrate <=> (Z)-But-2-ene-1,2,3-tricarboxylate + H2O (R04424, EC 4.2.1.79). Catalysed by 2-methylcitrate dehydratase: prpD (AQUSIP_13870).
(2S,3R)-3-Hydroxybutane-1,2,3-tricarboxylate <=> Succinate. (2S,3R)-3-Hydroxybutane-1,2,3-tricarboxylate <=> Pyruvate + Succinate (R00409, EC 4.1.3.30). Catalysed by methylisocitrate lyase: prpB (AQUSIP_13850).
Propanoyl-CoA <=> Propionyladenylate. Propionyladenylate + CoA <=> AMP + Propanoyl-CoA (R00926, EC 6.2.1.1). Catalysed by acetyl-CoA synthetase: acs (AQUSIP_22950), acsA (AQUSIP_19300).
Propionyladenylate <=> Propanoate. ATP + Propanoate <=> Diphosphate + Propionyladenylate (R01354, EC 6.2.1.1). Catalysed by acetyl-CoA synthetase: acs, acsA.
Thiamin diphosphate + 2-Oxobutanoate => 2-(alpha-Hydroxypropyl)thiamine diphosphate. 2-Oxobutanoate + Thiamin diphosphate <=> 2-(alpha-Hydroxypropyl)thiamine diphosphate + CO2 (R10996, EC 1.2.4.4). Catalysed by 2-oxoisovalerate dehydrogenase E1 component subunit alpha: pdhA (AQUSIP_22900); 2-oxoisovalerate dehydrogenase E1 component subunit beta: pdhB (AQUSIP_22910).
2-(alpha-Hydroxypropyl)thiamine diphosphate + Enzyme N6-(lipoyl)lysine <=> Enzyme N6-(S-propyldihydrolipoyl)lysine + Thiamin diphosphate (R10997, EC 1.2.4.4). Catalysed by 2-oxoisovalerate dehydrogenase E1 component subunit alpha: pdhA; 2-oxoisovalerate dehydrogenase E1 component subunit beta: pdhB.
Enzyme N6-(S-propyldihydrolipoyl)lysine => Enzyme N6-(dihydrolipoyl)lysine + Propanoyl-CoA. Propanoyl-CoA + Enzyme N6-(dihydrolipoyl)lysine <=> CoA + Enzyme N6-(S-propyldihydrolipoyl)lysine (R10998, EC 2.3.1.168). Catalysed by 2-oxoisovalerate dehydrogenase E2 component (dihydrolipoyl transacylase): pdhC (AQUSIP_22920).
Enzyme N6-(dihydrolipoyl)lysine => Enzyme N6-(lipoyl)lysine. Enzyme N6-(dihydrolipoyl)lysine + NAD+ <=> Enzyme N6-(lipoyl)lysine + NADH + H+ (R07618, EC 1.8.1.4). Catalysed by dihydrolipoyl dehydrogenase: lpdA (AQUSIP_05650).
Acetyl-CoA => Malonyl-CoA. ATP + Acetyl-CoA + HCO3- <=> ADP + Orthophosphate + Malonyl-CoA (R00742, EC 6.4.1.2). Catalysed by acetyl-CoA carboxylase, biotin carboxylase subunit: accC (AQUSIP_19940); acetyl-CoA carboxylase carboxyl transferase subunit alpha: accA (AQUSIP_10810); acetyl-CoA carboxylase carboxyl transferase subunit beta: accD (AQUSIP_11580); acetyl-CoA carboxylase biotin carboxyl carrier protein: accB (AQUSIP_19930).
(S)-Methylmalonate semialdehyde => Propanoyl-CoA. (S)-Methylmalonate semialdehyde + CoA + NAD+ <=> Propanoyl-CoA + CO2 + NADH + H+ (R00935, EC 1.2.1.27). Catalysed by malonate-semialdehyde dehydrogenase (acetylating) / methylmalonate-semialdehyde dehydrogenase: bauC.
Succinate <=> Succinyl-CoA. ATP + Succinate + CoA <=> ADP + Orthophosphate + Succinyl-CoA (R00405, EC 6.2.1.5). Catalysed by succinyl-CoA synthetase alpha subunit: sucD (AQUSIP_12390); succinyl-CoA synthetase beta subunit: sucC (AQUSIP_12400).

Compounds on the reference map, across all species:
Acetyl-CoA; Succinate; Thiamin diphosphate; Malonyl-CoA; Succinyl-CoA; beta-Alanine; Propanoyl-CoA; 2-Oxobutanoate; Glycerone phosphate; Propanoate; (S)-Lactate; 3-Oxopropanoate; (S)-Lactaldehyde; Propanal; Acrylic acid; Methylglyoxal; Propane-1,2-diol; (S)-Methylmalonyl-CoA; Propynoate; Lactoyl-CoA; Propenoyl-CoA; 3-Hydroxypropanoate; (R)-Methylmalonyl-CoA; Methylmalonate; 2-Methylcitrate; beta-Alanyl-CoA; Propanoyl phosphate; (Z)-But-2-ene-1,2,3-tricarboxylate; (2S,3R)-3-Hydroxybutane-1,2,3-tricarboxylate; Hydroxyacetone; 3-Hydroxypropionyl-CoA; Propane-1-ol; Propionyladenylate; 2-Hydroxybutanoic acid; 3-Oxopropionyl-CoA; (S)-Methylmalonate semialdehyde; Enzyme N6-(lipoyl)lysine; Enzyme N6-(dihydrolipoyl)lysine; 2-(alpha-Hydroxypropyl)thiamine diphosphate; Enzyme N6-(S-propyldihydrolipoyl)lysine; 2-Methyl-trans-aconitate

Modules complete in this genome:
Methylcitrate cycle (M00982)

Related pathways:
Glycolysis / Gluconeogenesis; Citrate cycle (TCA cycle); Glycine, serine and threonine metabolism; Cysteine and methionine metabolism; Valine, leucine and isoleucine degradation; beta-Alanine metabolism; Pyruvate metabolism; C5-Branched dibasic acid metabolism; Pantothenate and CoA biosynthesis
